UDP-N-acetyl-alpha-D-glucosamine biosynthesis in Streptomyces tsukubensis NRRL18488

Class: Nucleotide-sugar biosynthesis. Proteins placed by automatic annotation (unreviewed entries).

Sub-pathway: UDP-N-acetyl-alpha-D-glucosamine from N-acetyl-alpha-D-glucosamine 1-phosphate
Step 1 of 1: UDP-N-acetylglucosamine diphosphorylase (EC 2.7.7.23); glucosamine-1-phosphate N-acetyltransferase (EC 2.3.1.157). Genes: glmU (STSU_021895, I2MZN8)
  N-acetyl-alpha-D-glucosamine 1-phosphate + UTP + H(+) = UDP-N-acetyl-alpha-D-glucosamine + diphosphate [RHEA:13509]
  alpha-D-glucosamine 1-phosphate + acetyl-CoA = N-acetyl-alpha-D-glucosamine 1-phosphate + CoA + H(+) [RHEA:13725]
